Organism: Oricola cellulosilytica. Proteins placed by automatic annotation (unreviewed entries).

Member: glutathione gamma-glutamate hydrolase (EC 3.4.19.13); gamma-glutamyltransferase (EC 2.3.2.2). Genes: ggt (E0D97_04960, A0A4R0PDA9)
  an S-substituted glutathione + H2O = an S-substituted L-cysteinylglycine + L-glutamate [RHEA:59468]
  glutathione + H2O = L-cysteinylglycine + L-glutamate [RHEA:28807]
  an N-terminal (5-L-glutamyl)-[peptide] + an alpha-amino acid = 5-L-glutamyl amino acid + an N-terminal L-alpha-aminoacyl-[peptide] [RHEA:23904]

Pathway: glutathione metabolism (sulfur metabolism) in Oricola cellulosilytica.
